L-threonine degradation via oxydo-reductase pathway in Shewanella piezotolerans WP3

Class: Amino-acid degradation. Proteins placed by automatic annotation (unreviewed entries).

Sub-pathway: glycine from L-threonine
Step 1 of 2: L-threonine 3-dehydrogenase (EC 1.1.1.103). Genes: tdh (swp_5068, B8CVK6)
  L-threonine + NAD(+) = (2S)-2-amino-3-oxobutanoate + NADH + H(+) [RHEA:13161]
Step 2 of 2: glycine C-acetyltransferase (EC 2.3.1.29). Genes: kbl (swp_5067, B8CVK5)
  glycine + acetyl-CoA = (2S)-2-amino-3-oxobutanoate + CoA [RHEA:20736]
